L-serine biosynthesis in Cupriavidus phytorum

Class: Amino-acid biosynthesis. Proteins placed by automatic annotation (unreviewed entries).

Sub-pathway: L-serine from 3-phospho-D-glycerate
Step 1 of 3: phosphoglycerate dehydrogenase (EC 1.1.1.95); 2-oxoglutarate reductase (EC 1.1.1.399). Genes: C7416_11165 (A0A2W7NQD4)
  (2R)-3-phosphoglycerate + NAD(+) = 3-phosphooxypyruvate + NADH + H(+) [RHEA:12641]
  (R)-2-hydroxyglutarate + NAD(+) = 2-oxoglutarate + NADH + H(+) [RHEA:49612]
Step 2 of 3: phosphoserine transaminase (EC 2.6.1.52). Genes: serC (C7416_103457, A0A2W7PEJ6)
  O-phospho-L-serine + 2-oxoglutarate = 3-phosphooxypyruvate + L-glutamate [RHEA:14329]
  4-(phosphooxy)-L-threonine + 2-oxoglutarate = (R)-3-hydroxy-2-oxo-4-phosphooxybutanoate + L-glutamate [RHEA:16573]
Step 3 of 3: phosphoserine phosphatase (EC 3.1.3.3). Genes: C7416_105380 (A0A2W7NXT6)
  O-phospho-D-serine + H2O = D-serine + phosphate [RHEA:24873]
  O-phospho-L-serine + H2O = L-serine + phosphate [RHEA:21208]
